Organism: Mannheimia pernigra. Proteins placed by automatic annotation (unreviewed entries).

Member: thymidylate synthase (EC 2.1.1.45). Genes: thyA (HV559_00270, A0A7H8URN0)
  dUMP + (6R)-5,10-methylene-5,6,7,8-tetrahydrofolate = 7,8-dihydrofolate + dTMP [RHEA:12104]

Pathway: dTTP biosynthesis (pyrimidine metabolism) in Mannheimia pernigra.
